L-alanine biosynthesis II

Organism: Setaria italica
Source: SetariaCyc table of 20230103 (computationally predicted pathway/genome database)

Reactions in order:
1. pyruvate + L-glutamate <=> L-alanine + 2-oxoglutarate (EC 2.6.1.2; ALANINE-AMINOTRANSFERASE-RXN)
   enzyme: glutamate—pyruvate aminotransferase, encoded by Seita.9G251100, Seita.9G251000, Seita.2G214800, Seita.2G001500, Seita.2G390600

Genes (5): Seita.9G251100, Seita.9G251000, Seita.2G214800, Seita.2G001500, Seita.2G390600

Identifier: ALANINE-SYN2-PWY
Pathway class: L-alanine Biosynthesis
Evidence in the reference record: experimental

Summary (from the reference record of this pathway):
Not much was known about alanine metabolism in plants until fairly recently. It has been shown that alanine is produced in large amounts and becomes one of the most abundant amino acids in plant roots under hypoxic conditions, and that alanine concentration decreases after the plants were returned to normal oxygen conditions. It is hypothesized that during hypoxia, alanine production maybe an effective mechanism used by plants to conserve nitrogen and carbon atoms that otherwise would be lost by anaerobic fermentation. Upon return to normal oxygen conditions, alanine degradation releases the stored nitrogen and carbon pools. alanine:oxoglutarate aminotransferase (AOAT) catalyzes a reversible reaction that is involved in both biosynthesis and degradation of alanine. The Arabidopsis genome has a gene family of four AOAT genes. Two of them, AOAT1 and AOAT2 (GGAT1 and GGAT2, respectively) were shown, by in vitro assay using recombinant proteins, have four aminotransferase activities, namely glutamate:glyoxylate aminotransferase, alanine:glyoxylate aminotransferase, glutamate:pyruvate aminotransferase and AOAT. The two recombinant proteins exhibited very similar Km values towards amino acid substrates glutamate and alanine, as well as the oxoacid substrates glyoxylate, pyruvate and 2-oxoglutarate. Among the four enzyme activities, glutamate:glyoxylate aminotransferase and alanine:glyoxylate aminotransferase activities were most drastically reduced in the AOAT1 knock-out plants indicating AOAT1 is primarily involved in photorespiration. In agreement with this, the enzyme is located in peroxisomes. AOAT3 (AlaAT2) is predicted located in the mitochondrion. AOAT4 (AlaAT1) is located in the cytosol. Expression of these genes is induced under hypoxic conditions. Comparison of the AOAT4 knock-out mutants with wild type plants for alanine concentration changes over hypoxic stress and the subsequent recovery indicated that AOAT4 is primarily involved in alanine breakdown during recovery from low oxygen stress. Alanine biosynthesis under hypoxia does not require AOAT4 activity. The in vivo role of AOAT2 and AOAT3 is not clear. And it is not clear which AOAT contributes to alanine biosynthesis.
